Organism: Saccharomyces cerevisiae S288C

Components:
SAH1 (Adenosylhomocysteinase, UniProt P39954)
CAF16 (CCR4-associated factor 16, UniProt P43569)

Evidence: machine learning method evidence used in automatic assertion (ECO:0008004)

Complex: Predicted complex CAF16-SAH1
Complex Portal accession: CPX-26884